Lipopolysaccharide biosynthesis in Pseudobythopirellula maris

Class: Bacterial outer membrane biogenesis. Proteins placed by automatic annotation (unreviewed entries).

Member: 3-deoxy-8-phosphooctulonate synthase (EC 2.5.1.55). Genes: kdsA (Mal64_38900, A0A5C5ZG96)
  D-arabinose 5-phosphate + phosphoenolpyruvate + H2O = 3-deoxy-alpha-D-manno-2-octulosonate-8-phosphate + phosphate [RHEA:14053]
